Glycerol degradation via glycerol kinase pathway in Burkholderia territorii

Class: Polyol metabolism. Proteins placed by automatic annotation (unreviewed entries).

Sub-pathway: sn-glycerol 3-phosphate from glycerol
Step 1 of 1: glycerol kinase (EC 2.7.1.30). Genes: glpK (WT27_00585, A0A105V8G0)
  glycerol + ATP = sn-glycerol 3-phosphate + ADP + H(+) [RHEA:21644]
